Organism: Digitaria exilis
Source: MapMan bin assignment (PLAZA 5.0)

Genes assigned to this bin (14):
Dexi1A01G0009370, Dexi1B01G0009010, Dexi2B01G0023200, Dexi3A01G0017810, Dexi3B01G0018220, Dexi4A01G0015880, Dexi4A01G0015890, Dexi4B01G0015700, Dexi4B01G0015710, Dexi5B01G0018460, Dexi6A01G0020770, Dexi6B01G0019750, Dexi9A01G0040990, Dexi9B01G0040110

MapMan bin: Cell wall organisation > pectin > rhamnogalacturonan I > modification and degradation > beta-galactosidase (BGAL)
Identifier: 21.3.2.2.3
Parent bin: Cell wall organisation > pectin > rhamnogalacturonan I > modification and degradation
